Organism: Oryza alta
Source: MapMan bin assignment (PLAZA 5.0)

Genes assigned to this bin (5):
GWHGAZTO010824, GWHGAZTO014393, GWHGAZTO018995, GWHGAZTO062938, GWHGAZTO065860

MapMan bin: Cytoskeleton organisation > microfilament network > actin organisation > regulator protein (WALLIN)
Identifier: 20.2.3.3
Parent bin: Cytoskeleton organisation > microfilament network > actin organisation
